Organism: Clostridium muellerianum. Proteins placed by automatic annotation (unreviewed entries).

Other members. Genes: HBE96_01570 (A0A7Y0EDG5)

Pathway: L-methionine biosynthesis via salvage pathway (amino-acid biosynthesis) in Clostridium muellerianum.
